EMBL GEMs Desulfonatronum thiosulfatophilum ASO4 2, a genome-scale metabolic model of Desulfonatronum thiosulfatophilum ASO4 2: subsystems with one or two reactions
The model file names no subsystems; reactions are grouped by the subsystem or pathway that their identifiers have in BiGG, VMH, KEGG or MetaCyc, so a group may be only a fragment of its pathway.

- N-Acetyl-D-glucosamine 6-phosphate ⇌ N-Acetyl-D-glucosamine 1-phosphate in the cytosol. Phosphoacetylglucosamine mutase (EC 5.4.2.3), no gene assigned.
Subsystem: Aminosugars metabolism

- (S)-2-Acetolactate + H+ → CO2 + R Acetoin in the cytosol. Acetolactate decarboxylase (EC 4.1.1.5), encoded by WP_092118712.1.
Subsystem: Carbohydrate Metabolism

- FMN + H2O → Phosphate + Riboflavin in the cytosol. ACP1 FMN (EC 3.1.3.2), encoded by WP_092117235.1.
Subsystem: Riboflavin metabolism

- ATP + CoA + Propionate (n-C3:0) → AMP + Propanoyl-CoA + Diphosphate in the cytosol. Acetyl-CoA synthase (propionate) (EC 6.2.1.17), encoded by WP_092117988.1.
Subsystem: Propanoate metabolism

- CoA + NAD+ + R Acetoin → Acetaldehyde + Acetyl-CoA + H+ + NADH in the cytosol. Acetoin dehydrogenase, no gene assigned.
Subsystem: Alternate Carbon, Butanediol Metabolism

- Acetyl phosphate + H2O → Acetate + H+ + Phosphate in the cytosol. Acylphosphatase (2) (EC 3.6.1.7), encoded by WP_092122039.1.
Subsystem: Pyruvate Met

- ATP + Deoxycytidine → ADP + DCMP + H+ in the cytosol. Deoxycytidine kinase (EC 2.7.1.145, 2.7.1.213, 2.7.1.74), no gene assigned.
- ATP + 2-(Formamido)-N1-(5-phospho-D-ribosyl)acetamidine → ADP + 5-amino-1-(5-phospho-D-ribosyl)imidazole + H+ + Phosphate in the cytosol. Phosphoribosylaminoimidazole synthetase (EC 6.3.3.1), encoded by WP_092116575.1.
Subsystem: Nucleotides and nucleic acids

- Adenosine + GTP → AMP + GDP + H+ in the cytosol. Adenosine kinase, encoded by WP_092121745.1.
- Adenosine + DGTP → AMP + DGDP + H+ in the cytosol. Adenosine kinase, encoded by WP_092121745.1.
Subsystem: Purine synthesis

- 5-amino-1-(5-phospho-D-ribosyl)imidazole + H2O → 4-Amino-5-hydroxymethyl-2-methylpyrimidine + Glycolaldehyde + 0.5 O2 + Phosphate in the cytosol. 4 amino 5 hydroxymethyl 2 methylpyrimidine synthetase, no gene assigned.
Subsystem: Coenzymes and prosthetic groups

- 5-amino-1-(5-phospho-D-ribosyl)imidazole + CO2 ⇌ 5-amino-1-(5-phospho-D-ribosyl)imidazole-4-carboxylate + H+ in the cytosol. Phosphoribosylaminoimidazole carboxylase (EC 4.1.1.21), encoded by WP_092117442.1 or (WP_092117442.1 and WP_092121374.1).
Subsystem: IMP Biosynthesis

- D-Glyceraldehyde + H+ + NADPH → Glycerol + NADP+ in the cytosol. Alcohol dehydrogenase  glycerol  NADP (EC 1.1.1.72), encoded by WP_092117889.1 or WP_092120410.1.
Subsystem: Glycerolipid metabolism

- H2O + NAD+ + Indole 3 acetaldehyde → 2 H+ + NADH + Indole 3 acetate in the cytosol. Aldehyde dehydrogenase (indole-3-acetaldehyde, NAD) (EC 1.2.1.3), no gene assigned.
- 2-Oxoglutarate + L-Tryptophan ⇌ L-Glutamate + Indolepyruvate in the cytosol. Tryptophan transaminase (EC 2.6.1.27), encoded by WP_092118554.1 or WP_092120860.1 or WP_092123698.1 or WP_092123773.1.
Subsystem: Tryptophan metabolism

- Betaine aldehyde + H2O + NADP+ → Glycine betaine + 2 H+ + NADPH in the cytosol. Betaine-aldehyde dehydrogenase (EC 1.2.1.8), no gene assigned.
Subsystem: Alternate Carbon and Nitrogen source, Amines and Polyamines Metabolism

- Phosphate + Cellobiose ⇌ D-Glucose 1-phosphate + D-Glucose in the cytosol. Cellobiose phosphorylase (EC 2.4.1.20), encoded by WP_092123584.1.
Subsystem: Cellulose Metabolism

- Choline + NAD+ → Betaine aldehyde + H+ + NADH in the cytosol. Choline dehydrogenase (EC 1.1.1.1), encoded by WP_092120948.1.
Subsystem: Other Amino Acid Metabolism

- H+ [extracellular space] + Chorismate [extracellular space] ⇌ Chorismate [cytosol] + H+ [cytosol]. Chorismate transport inout via proton symport, no gene assigned.
Subsystem: Secondary transporters

- P-Cresol [periplasm] ⇌ P-Cresol [extracellular space]. P-cresol transport vis diffusion (extra-organism to periplasm), no gene assigned.
- H2O + P-Cresol + 2 Periplasmic cytochromes c type oxidized → 2 H+ + 4-Hydroxy-benzyl alcohol + 2 Periplasmic cytochromes c type - reduced in the periplasm. P-cresol methylhydroxylase (membrane bound, enzyme), no gene assigned.
Subsystem: Aromatic Compound degradation

- ATP + Deoxyadenosine → ADP + DAMP + H+ in the cytosol. Deoxyadenosine kinase (EC 2.7.1.76), no gene assigned.
- ATP + Deoxyguanosine → ADP + DGMP + H+ in the cytosol. Deoxyguanosine kinase (EC 2.7.1.113, 2.7.1.145, 2.7.1.74), no gene assigned.
Subsystem: Purine metabolism

- Dihydroneopterin → Glycolaldehyde + 2 Amino 4 hydroxy 6 hydroxymethyl 7 8 dihydropteridine in the cytosol. Dihydroneopterin aldolase, no gene assigned.
- 4-Aminobenzoate + 2 Amino 4 hydroxy 6 hydroxymethyl 7 8 dihydropteridine → Dihydropteroate + H2O in the cytosol. Dihydropteroate synthase, encoded by WP_092120607.1.
Subsystem: Folate biosynthesis

- (S)-Dihydroorotate + Menaquinone 6 ⇌ Orotate + Menaquinol 6 in the cytosol. DHORD3 (EC 1.3.3.1), no gene assigned.
Subsystem: UTP/CTP de novo Synthesis

- 2-Oxoglutarate + D-Lysine ⇌ D-Glutamate + 6-Amino-2-oxohexanoate in the cytosol. D Lysine2 oxoglutarate aminotransferase, no gene assigned.
- Pyruvate + D-Lysine ⇌ D-Alanine + 6-Amino-2-oxohexanoate in the cytosol. D Lysinepyruvate aminotransferase, no gene assigned.
Subsystem: Lysine metabolism

- Farnesyl diphosphate + 7 Isopentenyl diphosphate → 7 Diphosphate + All trans Decaprenyl diphosphate in the cytosol. Decaprenyl synthase (EC 2.5.1.91), no gene assigned.
- Isopentenyl diphosphate + All trans Decaprenyl diphosphate → Diphosphate + Undecaprenyl diphosphate in the cytosol. Undecaprenyl-diphosphate synthase, encoded by WP_092119128.1.
Subsystem: Polyprenyl Metabolism

- ATP + CoA + Tetradecanoate (n-C14:0) → AMP + Diphosphate + Tetradecanoyl-CoA (n-C14:0CoA) in the cytosol. Fatty acid  CoA ligase  tetradecanoate, encoded by WP_092116064.1 or WP_092117577.1.
Subsystem: Fatty Acid Degradation

- D-Fructose 1-phosphate ⇌ Dihydroxyacetone phosphate + D-Glyceraldehyde in the cytosol. D Fructose 1 phosphate D glyceraldehyde 3 phosphate lyase (EC 4.1.2.13), encoded by WP_092117398.1 or WP_092119972.1.
Subsystem: Fructose and mannose metabolism

- Formate + NAD+ → CO2 + NADH in the cytosol. Formate dehydrogenase (EC 1.2.1.2), encoded by WP_092116869.1 and WP_092119065.1.
Subsystem: Methane metabolism

- CO2 + H+ + Ferredoxin (reduced form 4:2) → Formate + Ferredoxin (oxidized form 4:2) in the cytosol. Formate Dehydrogenase(Ferredoxin dependent), encoded by WP_092120347.1.
Subsystem: Wood Ljungadhl Pathway

- Methanesulfonate + O2 + Flavin mononucleotide reduced → Formaldehyde + FMN + H+ + H2O + Sulfite in the cytosol. FmnRD dependent monooxygenase  methanesulfonate, no gene assigned.
Subsystem: Phosphate and sulfur

- Glycine + H+ + Lipoylprotein → CO2 + S Aminomethyldihydrolipoylprotein in the cytosol. Glycine-cleavage complex (EC 1.4.4.2), no gene assigned.
Subsystem: Glycine, serine and threonine metabolism

- 5,6,7,8-Tetrahydrofolate + S Aminomethyldihydrolipoylprotein → 5,10-Methylenetetrahydrofolate + Ammonium + Dihydrolipolprotein in the cytosol. Glycine cleavage complex (EC 2.1.2.10), encoded by WP_092119603.1.
Subsystem: One carbon pool by folate

- ATP + L-Glutamate + Ammonium → ADP + L-Glutamine + H+ + Phosphate in the cytosol. Glutamine synthetase (EC 6.3.1.2), encoded by WP_092116949.1 or WP_092118032.1.
- L-Glutamate + H+ → 4-Aminobutanoate + CO2 in the cytosol. Glutamate Decarboxylase (EC 4.1.1.15), encoded by WP_092120176.1.
Subsystem: Glutamate metabolism

- ATP + (R)-Glycerate → 3-Phospho-D-glycerate + ADP + H+ in the cytosol. Glycerate kinase (EC 2.7.1.31), encoded by WP_092120232.1.
Subsystem: Glyoxylate Metabolism

- Glycolate + O2 → Glyoxylate + Hydrogen peroxide in the cytosol. Glycolate oxidase (EC 1.1.3.15), encoded by WP_092122777.1 or WP_092123327.1.
- Glyoxylate + L-Serine ⇌ Glycine + Hydroxypyruvate in the cytosol. Serine-glyoxilate aminotransferase (EC 2.6.1.45), encoded by WP_092117504.1.
Subsystem: Glyoxylate and dicarboxylate metabolism

- Potassium [cytosol] + H+ [extracellular space] → H+ [cytosol] + Potassium [extracellular space]. Potassium transport out via proton antiport, encoded by WP_092118452.1 or WP_092121586.1 or WP_092123477.1 or WP_092123480.1 or WP_092123551.1 or WP_092123587.1.
Subsystem: Channel-type facilitator

- H2O + Maltose → 2 D-Glucose in the cytosol. Alpha glucosidase (EC 3.2.1.20), encoded by WP_092121310.1.
Subsystem: Starch and sucrose metabolism

- CoA + NAD+ + Propanal ⇌ H+ + NADH + Propanoyl-CoA in the cytosol. Methylmalonate-semialdehyde dehydrogenase (propanol) (EC 1.2.1.87), no gene assigned.
Subsystem: 1 2 Propanediol Catabolism

- ATP + H2O → ADP + H+ + Phosphate in the cytosol. Nucleoside-triphosphatase (ATP) (EC 3.6.4.9), encoded by WP_092119372.1 or WP_092120604.1 or WP_092121670.1.
- ATP + H2O → ADP + H+ + Phosphate in the cytosol. ATP maintenance requirement (EC 3.6.1.15, 3.6.1.3, 3.6.1.5), spontaneous (no gene).
Subsystem: Biomass and maintenance functions

- Nitrate + Reduced thioredoxin → H2O + Nitrite + Oxidized thioredoxin in the cytosol. NTRARz, encoded by WP_092123022.1.
Subsystem: Nitrite metabolism

- H+ + Oxalate → CO2 + Formate in the cytosol. Oxalate decarboxylase (EC 4.1.1.2), encoded by WP_092116526.1.
Subsystem: Photorespiration/Glyoxylate Degredation

- Phenylacetic acid [extracellular space] ⇌ Phenylacetic acid [periplasm]. Phenylacetic acid transport via outer membrane porin, no gene assigned.
Subsystem: Aromatic Acid Breakdown

- H+ + Pyruvate + Lipoamide → CO2 + S-Acetyldihydrolipoamide in the cytosol. Pyruvate dehydrogenase (lipoamide) (EC 1.2.4.1), no gene assigned.
- CoA + S-Acetyldihydrolipoamide ⇌ Acetyl-CoA + Dihydrolipoamide in the cytosol. Pyruvate dehydrogenase (dihydrolipoamide) reversible (EC 2.3.1.12), no gene assigned.
Subsystem: Gluconeogenesis

- Fe2+ + Sirohydrochlorin 2 → 2 H+ + Siroheme in the cytosol. SHCHF2, encoded by WP_092116793.1.
Subsystem: Cofactor Metabolism

- D-Fructose 6-phosphate + UDPglucose → H+ + Sucrose 6-phosphate + UDP in the cytosol. Sucrose phosphate synthase (EC 2.4.1.14), encoded by WP_092117985.1.
Subsystem: Glycogen and sucrose metabolism

- Pyruvate + L-Serine ⇌ L-Alanine + Hydroxypyruvate in the cytosol. Serine-pyruvate aminotransferase (EC 2.6.1.51), encoded by WP_092117504.1.
Subsystem: Alanine, aspartate and glutamate metabolism

- H+ + NADPH + Succinyl-CoA ⇌ CoA + NADP+ + Succinic semialdehyde in the cytosol. Succinyl-coA reductase (NADPH) (EC 1.2.1.76), no gene assigned.
Subsystem: Oxidoreduction of electron transfer metabolites

- ATP [cytosol] + H2O [cytosol] + Succinate [extracellular space] → ADP [cytosol] + H+ [cytosol] + Phosphate [cytosol] + Succinate [cytosol]. Succinate transport via ABC system, encoded by WP_092120433.1.
Subsystem: SUCC transport

- DTDP-L-rhamnose + NADP+ ⇌ DTDP-4-dehydro-6-deoxy-L-mannose + H+ + NADPH in the cytosol. DTDP-4-dehydrorhamnose reductase (EC 1.1.1.133), encoded by WP_092119366.1.
Subsystem: Lipopolysaccharide biosynthesis

- Hydrogen peroxide + Reduced thioredoxin → 2 H2O + Oxidized thioredoxin in the cytosol. Hydrogen peroxide reductase (thioredoxin) (EC 1.11.1.16), encoded by (WP_092116488.1 and WP_092118470.1) or (WP_092118053.1 and WP_092118470.1).
Subsystem: Cofactor and Prosthetic Group Metabolism

- L-Allo-threonine → Acetaldehyde + Glycine in the cytosol. L-allo-Threonine Aldolase (EC 4.1.2.5), no gene assigned.
- L-Threonine → Acetaldehyde + Glycine in the cytosol. Threonine aldolase (EC 4.1.2.5), encoded by WP_092122070.1.
Subsystem: Glycine, serine, alanine, and threonine metabolism

- ATP [cytosol] + H2O [cytosol] + L-Threonine [extracellular space] → ADP [cytosol] + H+ [cytosol] + Phosphate [cytosol] + L-Threonine [cytosol]. L-threonine transport via ABC system, encoded by (WP_092118629.1 and WP_092118632.1 and WP_092118635.1 and WP_092122325.1 and WP_092122327.1) or (WP_092118629.1 and WP_092118632.1 and WP_092122381.1 and WP_092122387.1 and WP_092122392.1).
Subsystem: ATP-driven transport

- H2O + Thiamin → 4-Amino-5-hydroxymethyl-2-methylpyrimidine + 4-Methyl-5-(2-hydroxyethyl)-thiazole + H+ in the cytosol. Thiaminase (EC 3.5.99.2), no gene assigned.
Subsystem: Thiamine metabolism